Organism: Conchiformibius steedae DSM 2580, genome GCF_014054725.1 (Betaproteobacteria); 15 of 20 orthologous groups of one pathway present.

- PurF, Glutamine phosphoribosylpyrophosphate amidotransferase (COG0034; EC 2.4.2.14): H3L98_RS07755 (WP_051531987.1, 490 aa)
  5-phospho-beta-D-ribosylamine + L-glutamate + diphosphate = 5-phospho-alpha-D-ribose 1-diphosphate + L-glutamine + H2O
- PurD, Phosphoribosylamine-glycine ligase (COG0151; EC 6.3.4.13): H3L98_RS02335 (WP_027022122.1, 423 aa)
  5-phospho-beta-D-ribosylamine + glycine + ATP = N(1)-(5-phospho-beta-D-ribosyl)glycinamide + ADP + phosphate + H(+)
- PurN, Folate-dependent phosphoribosylglycinamide formyltransferase (COG0299; EC 2.1.2.2): H3L98_RS08605 (WP_027021655.1, 208 aa)
  N(1)-(5-phospho-beta-D-ribosyl)glycinamide + (6R)-10-formyltetrahydrofolate = N(2)-formyl-N(1)-(5-phospho-beta-D-ribosyl)glycinamide + (6S)-5,6,7,8-tetrahydrofolate + H(+)
- PurL1, Phosphoribosylformylglycinamidine (FGAM) synthase, synthetase domain (COG0046; EC 6.3.5.3): H3L98_RS09110 (WP_027021749.1, 1320 aa)
  N(2)-formyl-N(1)-(5-phospho-beta-D-ribosyl)glycinamide + L-glutamine + ATP + H2O = 2-formamido-N(1)-(5-O-phospho-beta-D-ribosyl)acetamidine + L-glutamate + ADP + phosphate + H(+)
- PurL2, Phosphoribosylformylglycinamidine (FGAM) synthase, glutamine amidotransferase domain (COG0047; EC 6.3.5.3): H3L98_RS09110 (WP_027021749.1, 1320 aa)
  N(2)-formyl-N(1)-(5-phospho-beta-D-ribosyl)glycinamide + L-glutamine + ATP + H2O = 2-formamido-N(1)-(5-O-phospho-beta-D-ribosyl)acetamidine + L-glutamate + ADP + phosphate + H(+)
- PurM, Phosphoribosylaminoimidazole (AIR) synthetase (COG0150; EC 6.3.3.1): H3L98_RS07855 (WP_027021525.1, 344 aa)
  2-formamido-N(1)-(5-O-phospho-beta-D-ribosyl)acetamidine + ATP = 5-amino-1-(5-phospho-beta-D-ribosyl)imidazole + ADP + phosphate + H(+)
- PurK, Phosphoribosylaminoimidazole carboxylase (NCAIR synthetase) (COG0026; EC 6.3.4.18): H3L98_RS09385 (WP_027021797.1, 379 aa)
  5-amino-1-(5-phospho-beta-D-ribosyl)imidazole + hydrogencarbonate + ATP = 5-carboxyamino-1-(5-phospho-D-ribosyl)imidazole + ADP + phosphate + 2 H(+)
- PurE, Phosphoribosylcarboxyaminoimidazole (NCAIR) mutase (COG0041; EC 5.4.99.18): H3L98_RS06615 (WP_027021306.1, 164 aa)
  5-carboxyamino-1-(5-phospho-D-ribosyl)imidazole + H(+) = 5-amino-1-(5-phospho-D-ribosyl)imidazole-4-carboxylate
- PurC, Phosphoribosylaminoimidazole-succinocarboxamide (SAICAR) synthase (COG0152; EC 6.3.2.6): H3L98_RS08070 (WP_027021562.1, 288 aa)
  5-amino-1-(5-phospho-D-ribosyl)imidazole-4-carboxylate + L-aspartate + ATP = (2S)-2-[5-amino-1-(5-phospho-beta-D-ribosyl)imidazole-4-carboxamido]succinate + ADP + phosphate + 2 H(+)
- PurB, Adenylosuccinate lyase (COG0015; EC 4.3.2.2): H3L98_RS07850 (WP_027021524.1, 456 aa)
  (1) N(6)-(1,2-dicarboxyethyl)-AMP = fumarate + AMP. (2) (2S)-2-[5-amino-1-(5-phospho-beta-D-ribosyl)imidazole-4-carboxamido]succinate = 5-amino-1-(5-phospho-beta-D-ribosyl)imidazole-4-carboxamide + fumarate
- PurH, Phosphoribosylaminoimidazolecarboxamide formyltransferase (AICAR transformylase) (COG0138; EC 2.1.2.3): H3L98_RS08825 (WP_027021696.1, 525 aa)
  (6R)-10-formyltetrahydrofolate + 5-amino-1-(5-phospho-beta-D-ribosyl)imidazole-4-carboxamide = 5-formamido-1-(5-phospho-D-ribosyl)imidazole-4-carboxamide + (6S)-5,6,7,8-tetrahydrofolate
- PurA, Adenylosuccinate synthase (COG0104; EC 6.3.4.4): H3L98_RS10045 (WP_027021908.1, 432 aa)
  IMP + L-aspartate + GTP = N(6)-(1,2-dicarboxyethyl)-AMP + GDP + phosphate + 2 H(+)
- GuaB, IMP dehydrogenase/GMP reductase (COG0516; EC 1.1.1.205): H3L98_RS01695 (WP_027022350.1, 487 aa)
  IMP + NAD(+) + H2O = XMP + NADH + H(+)
- GuaA1, GMP synthase, glutamine amidotransferase domain (COG0518; EC 6.3.5.2): H3L98_RS06965 (WP_027021371.1, 521 aa)
  XMP + L-glutamine + ATP + H2O = GMP + L-glutamate + AMP + diphosphate + 2 H(+)
- GuaA2, GMP synthase, PP-ATPase domain/subunit (COG0519; EC 6.3.5.2): H3L98_RS06965 (WP_027021371.1, 521 aa)
  XMP + L-glutamine + ATP + H2O = GMP + L-glutamate + AMP + diphosphate + 2 H(+)
Not found in this genome: PurT (COG0027), PurU (COG0788), PurS (COG1828), PurP (COG1759), PurO (COG3363)

Pathway or system: Purine biosynthesis.
